# mRNA surveillance pathway - Daucus carota (carrot)
KEGG pathway dcr03015
Organism: Daucus carota (carrot) (Eukaryotes > Plants > Eudicots > Parsley family)
Genes are placed on KEGG's reference pathway by orthology. The organism may not use every step.
Class: Genetic Information Processing > Translation

The mRNA surveillance pathway is a quality control mechanism that detects and degrades abnormal mRNAs. These pathways include nonsense-mediated mRNA decay (NMD), nonstop mRNA decay (NSD), and no-go decay (NGD). NMD is a mechanism that eliminates mRNAs containing premature translation-termination codons (PTCs). In vertebrates, PTCs trigger efficient NMD when located upstream of an exon junction complex (EJC). Upf3, together with Upf1 and Upf2, may signal the presence of the PTC to the 5'end of the transcript, resulting in decapping and rapid exonucleolytic digestion of the mRNA. In the NSD pathway, which targets mRNAs lacking termination codons, the ribosome is believed to translate through the 3' untranslated region and stall at the end of the poly(A) tail. NSD involves an eRF3-like protein, Ski7p, which is hypothesized to bind the empty A site of the ribosome and recruit the exosome to degrade the mRNA from the 3' end. NGD targets mRNAs with stalls in translation elongation for endonucleolytic cleavage in a process involving the Dom34 and Hbs1 proteins.

## Interactions and regulation (reference wiring, genes placed by orthology)
* Key: -> activation, -| inhibition, => induced expression, =| repressed expression, --- binding, -+- dissociation, ..> indirect effect, -/- lost interaction, ... state change.
* 108214953 [NCBP1] --- 108223923 [NCBP2]; 108209079 [UPF1]/108209116 [UPF1]
* 108195257 [NUDT21]/108197550 [NUDT21]/108214735 [NUDT21] --- 108202520 [CPSF6_7]/108207656 [CPSF6_7]/108207657 [CPSF6_7]
* 108226436 [CLP1] --- 108209638 [PCF11]/108227463 [PCF11]
* the complex of 108209888 [CPSF3] + 108193214 [CPSF2] + 108209192 [CPSF1]/108218657 [CPSF1] + 108204833 [CPSF4]/108209628 [CPSF4]/108209695 [CPSF4] --- the complex of 108201745 [PFS2] + 108194097 [WDR82]/108216461 [WDR82] + 108193297 [PPP1C] group (108193297 [PPP1C], 108195785 [PPP1C], 108197344 [PPP1C], 108199749 [PPP1C], 108200186 [PPP1C], 108203175 [PPP1C], 108208691 [PPP1C], 108209202 [PPP1C], 108210274 [PPP1C], 108220742 [PPP1C]) + 108211670 [SSU72]
* 108218671 [SYMPK]/108222905 [SYMPK] --- the complex of 108210991 [CSTF1] + 108205435 [CSTF2] + 108225718 [CSTF3]
* 108196142 [MSI] group (108196142 [MSI], 108196230 [MSI], 108199274 [MSI], 108199763 [MSI], 108203053 [MSI], 108219291 [MSI], 108224910 [MSI], 108227278 [MSI]) --- 108202552 [PABPC] group (108202552 [PABPC], 108208240 [PABPC], 108212638 [PABPC], 108213289 [PABPC], 108216398 [PABPC], 108221166 [PABPC], 108222249 [PABPC], 108223157 [PABPC], 108223552 [PABPC], 108225726 [PABPC], 108227507 [PABPC])
* 108196666 [ETF1] group (108196666 [ETF1], 108202722 [ETF1], 108211571 [ETF1], 108225910 [ETF1]) --- the complex of 108209079 [UPF1]/108209116 [UPF1] + 108199391 [UPF2] + 108202952 [UPF3]/108208829 [UPF3]
* the complex of 108209079 [UPF1]/108209116 [UPF1] + 108199391 [UPF2] + 108202952 [UPF3]/108208829 [UPF3] --- 108198886 [ERF3]/108215201 [ERF3]/108219193 [ERF3]
* 108198886 [ERF3]/108215201 [ERF3]/108219193 [ERF3] --- 108202552 [PABPC] group
* 108192816 [SMG1] --- 108195439 [PPP2C] group (108195439 [PPP2C], 108196502 [PPP2C], 108199762 [PPP2C], 108202791 [PPP2C], 108209009 [PPP2C], 108218944 [PPP2C], 108202545 [PPP2R3], 108223592 [PPP2R3], 108225830 [PPP2R3], 108225880 [PPP2R3], 108227854 [PPP2R3], 108192492 [PPP2R5], 108198652 [PPP2R5], 108199340 [PPP2R5], 108199967 [PPP2R5], 108208791 [PPP2R5], 108215349 [PPP2R5], 108215545 [PPP2R5], 108222853 [PPP2R5], 108223238 [PPP2R5], 108223721 [PPP2R5], 108224564 [PPP2R5], 108227990 [PPP2R5], 108227992 [PPP2R5]); 108209099 [SMG7]/108218640 [SMG7]
* 108192816 [SMG1] -> 108209079 [UPF1]/108209116 [UPF1] (phosphorylation, binding/association)
* 108209099 [SMG7]/108218640 [SMG7] --- 108209079 [UPF1]/108209116 [UPF1]
* 108205380 [HBS1] --- 108219131 [PELO]/108224377 [PELO]

## Genes
* 108214953: nuclear cap-binding protein subunit 1 [K12882]
* 108223923: nuclear cap-binding protein subunit 2 isoform X1 [K12883]
* 108202952: regulator of nonsense transcripts UPF3 [K14328]
* 108208829: regulator of nonsense transcripts UPF3 isoform X2 [K14328]
* 108224877: RNA-binding protein Y14A [K12876]
* 108200539: protein mago nashi homolog [K12877]
* 108217729: protein mago nashi homolog [K12877]
* 108199795: eukaryotic initiation factor 4A-3 [K13025; EC 5.6.2.7]
* 108206516: histone deacetylase complex subunit SAP18 [K14324]
* 108209174: histone deacetylase complex subunit SAP18 [K14324]
* 108201099: uncharacterized protein LOC108201099 [K13114]
* 108204286: uncharacterized protein LOC108204286 isoform X1 [K12875]
* 108214537: uncharacterized protein LOC108214537 [K12875]
* 108215522: serine/arginine-rich splicing factor SR45 isoform X1 [K14325]
* 108219682: serine/arginine-rich splicing factor SR45 [K14325]
* 108197313: THO complex subunit 4B [K12881]
* 108209929: THO complex subunit 4A-like [K12881]
* 108210000: THO complex subunit 4A [K12881]
* 108217274: THO complex subunit 4A [K12881]
* 108223287: THO complex subunit 4C isoform X1 [K12881]
* 108219176: DEAD-box ATP-dependent RNA helicase 38 [K18655; EC 5.6.2.7]
* 108199255: mRNA export factor GLE1 [K18723]
* 108193135: DEAD-box ATP-dependent RNA helicase 15 [K12812; EC 5.6.2.7]
* 108209485: DEAD-box ATP-dependent RNA helicase 15 [K12812; EC 5.6.2.7]
* 108206623: partner of Y14 and mago isoform X1 [K14294]
* 108209114: uncharacterized protein LOC108209114 isoform X1 [K13171]
* 108196097: uncharacterized protein LOC108196097 [K13917; EC 2.7.7.50, 3.6.1.74]
* 108199385: uncharacterized protein LOC108199385 isoform X1 [K13917; EC 2.7.7.50, 3.6.1.74]
* 108205593: mRNA cap guanine-N7 methyltransferase 2 isoform X4 [K00565; EC 2.1.1.56]
* 108210678: mRNA cap guanine-N7 methyltransferase 1 [K00565; EC 2.1.1.56]
* 108225946: mRNA cap guanine-N7 methyltransferase 1 [K00565; EC 2.1.1.56]
* 108209269: transcription initiation factor TFIID subunit 15b [K13098]
* 108205414: polyadenylate-binding protein 2 isoform X1 [K14396]
* 108216100: polyadenylate-binding protein 2 [K14396]
* 108219020: polyadenylate-binding protein 2-like [K14396]
* 108219021: polyadenylate-binding protein 1 [K14396]
* 108195257: pre-mRNA cleavage factor Im 25 kDa subunit 2 [K14397]
* 108197550: pre-mRNA cleavage factor Im 25 kDa subunit 1 isoform X1 [K14397]
* 108214735: pre-mRNA cleavage factor Im 25 kDa subunit 2 [K14397]
* 108202520: uncharacterized protein LOC108202520 [K14398]
* 108207656: uncharacterized protein LOC108207656 [K14398]
* 108207657: uncharacterized protein LOC108207657 [K14398]
* 108195985: nuclear poly(A) polymerase 4 [K14376; EC 2.7.7.19]
* 108218951: nuclear poly(A) polymerase 1 isoform X1 [K14376; EC 2.7.7.19]
* 108225073: nuclear poly(A) polymerase 1 isoform X1 [K14376; EC 2.7.7.19]
* 108227127: nuclear poly(A) polymerase 2 isoform X1 [K14376; EC 2.7.7.19]
* 108226436: protein CLP1 homolog isoform X1 [K14399; EC 2.7.1.78]
* 108209638: polyadenylation and cleavage factor homolog 4 isoform X2 [K14400]
* 108227463: uncharacterized protein LOC108227463 [K14400]
* 108209192: cleavage and polyadenylation specificity factor subunit 1 [K14401]
* 108218657: cleavage and polyadenylation specificity factor subunit 1 [K14401]
* 108193214: cleavage and polyadenylation specificity factor subunit 2 [K14402]
* 108209888: cleavage and polyadenylation specificity factor subunit 3-I [K14403; EC 3.1.27.-]
* 108204833: 30-kDa cleavage and polyadenylation specificity factor 30 [K14404]
* 108209628: 30-kDa cleavage and polyadenylation specificity factor 30 [K14404]
* 108209695: uncharacterized protein LOC108209695 isoform X1 [K14404]
* 108201745: flowering time control protein FY [K15542]
* 108194097: protein ANTHESIS POMOTING FACTOR 1 [K14962]
* 108216461: protein ANTHESIS POMOTING FACTOR 1 [K14962]
* 108193297: serine/threonine-protein phosphatase PP1 isozyme 3 [K06269; EC 3.1.3.16]
* 108195785: serine/threonine-protein phosphatase PP1 [K06269; EC 3.1.3.16]
* 108197344: serine/threonine-protein phosphatase PP1 isozyme 3 [K06269; EC 3.1.3.16]
* 108199749: serine/threonine-protein phosphatase PP1 [K06269; EC 3.1.3.16]
* 108200186: serine/threonine-protein phosphatase PP1 isozyme 9 [K06269; EC 3.1.3.16]
* 108203175: serine/threonine-protein phosphatase PP1 isozyme 3 [K06269; EC 3.1.3.16]
* 108208691: serine/threonine-protein phosphatase PP1 [K06269; EC 3.1.3.16]
* 108209202: serine/threonine-protein phosphatase PP1 isozyme 2 [K06269; EC 3.1.3.16]
* 108210274: serine/threonine-protein phosphatase PP1 isozyme 2 [K06269; EC 3.1.3.16]
* 108220742: serine/threonine-protein phosphatase PP1 isozyme 2 [K06269; EC 3.1.3.16]
* 108211670: uncharacterized protein LOC108211670 [K15544; EC 3.1.3.16]
* 108210991: cleavage stimulation factor subunit 50 [K14406]
* 108205435: cleavage stimulating factor 64 isoform X1 [K14407]
* 108225718: cleavage stimulation factor subunit 77 isoform X1 [K14408]
* 108218671: uncharacterized protein LOC108218671 isoform X1 [K06100]
* 108222905: uncharacterized protein LOC108222905 isoform X2 [K06100]
* 108196142: heterogeneous nuclear ribonucleoprotein 1 [K14411]
* 108196230: heterogeneous nuclear ribonucleoprotein 1 [K14411]
* 108199274: heterogeneous nuclear ribonucleoprotein 1 [K14411]
* 108199763: heterogeneous nuclear ribonucleoprotein 1 [K14411]
* 108203053: heterogeneous nuclear ribonucleoprotein 1 [K14411]
* 108219291: heterogeneous nuclear ribonucleoprotein 1 isoform X1 [K14411]
* 108224910: heterogeneous nuclear ribonucleoprotein 1 [K14411]
* 108227278: heterogeneous nuclear ribonucleoprotein 1 [K14411]
* 108202552: polyadenylate-binding protein 2 isoform X1 [K13126]
* 108208240: polyadenylate-binding protein 6 [K13126]
* 108212638: polyadenylate-binding protein 3 [K13126]
* 108213289: polyadenylate-binding protein 8 isoform X1 [K13126]
* 108216398: polyadenylate-binding protein 8 [K13126]
* 108221166: TOM1-like protein 9 [K13126]
* 108222249: polyadenylate-binding protein 7 isoform X1 [K13126]
* 108223157: polyadenylate-binding protein 8 [K13126]
* 108223552: polyadenylate-binding protein 2 isoform X3 [K13126]
* 108225726: polyadenylate-binding protein 2 isoform X1 [K13126]
* 108227507: polyadenylate-binding protein 8 [K13126]
* 108196666: eukaryotic peptide chain release factor subunit 1-3 [K03265]
* 108202722: eukaryotic peptide chain release factor subunit 1-2 [K03265]
* 108211571: eukaryotic peptide chain release factor subunit 1-3 [K03265]
* 108225910: eukaryotic peptide chain release factor subunit 1-3 [K03265]
* 108198886: uncharacterized protein LOC108198886 isoform X1 [K03267]
* 108215201: uncharacterized protein LOC108215201 isoform X1 [K03267]
* 108219193: uncharacterized protein LOC108219193 isoform X1 [K03267]
* 108209079: regulator of nonsense transcripts 1 homolog [K14326; EC 5.6.2.5, 5.6.2.3]
* 108209116: regulator of nonsense transcripts 1 homolog [K14326; EC 5.6.2.5, 5.6.2.3]
* 108199391: regulator of nonsense transcripts UPF2 [K14327]
* 108192816: uncharacterized protein LOC108192816 isoform X1 [K08873; EC 2.7.11.1]
* 108209099: nonsense-mediated mRNA decay factor SMG7 [K14409]
* 108218640: nonsense-mediated mRNA decay factor SMG7 [K14409]
* 108195439: LOW QUALITY PROTEIN: serine/threonine-protein phosphatase PP2A-2 catalytic subunit [K04382; EC 3.1.3.16]
* 108196502: serine/threonine-protein phosphatase PP2A catalytic subunit [K04382; EC 3.1.3.16]
* 108199762: serine/threonine-protein phosphatase PP2A-2 catalytic subunit [K04382; EC 3.1.3.16]
* 108202791: serine/threonine-protein phosphatase PP2A-2 catalytic subunit-like isoform X1 [K04382; EC 3.1.3.16]
* 108209009: serine/threonine-protein phosphatase PP2A-2 catalytic subunit [K04382; EC 3.1.3.16]
* 108218944: serine/threonine-protein phosphatase PP2A-2 catalytic subunit [K04382; EC 3.1.3.16]
* 108193881: serine/threonine-protein phosphatase 2A 65 kDa regulatory subunit
* 108199519: serine/threonine-protein phosphatase 2A 65 kDa regulatory subunit
* 108193145: serine/threonine protein phosphatase 2A 55 kDa regulatory subunit
* 108196369: serine/threonine protein phosphatase 2A 55 kDa regulatory subunit
* 108209505: serine/threonine protein phosphatase 2A 55 kDa regulatory subunit
* 108223073: serine/threonine protein phosphatase 2A 55 kDa regulatory subunit
* 108223074: serine/threonine protein phosphatase 2A 55 kDa regulatory subunit
* 108202545: probable serine/threonine-protein phosphatase 2A regulatory subunit B'' subunit TON2 [K11583]
* 108223592: serine/threonine protein phosphatase 2A regulatory subunit B''alpha [K11583]
* 108225830: probable serine/threonine-protein phosphatase 2A regulatory subunit B'' subunit TON2 [K11583]
* 108225880: probable serine/threonine-protein phosphatase 2A regulatory subunit B'' subunit TON2 isoform X1 [K11583]
* 108227854: serine/threonine protein phosphatase 2A regulatory subunit B''beta [K11583]
* 108192492: serine/threonine protein phosphatase 2A 57 kDa regulatory subunit B' beta isoform [K11584]
* 108198652: serine/threonine protein phosphatase 2A 57 kDa regulatory subunit B' kappa isoform [K11584]
* 108199340: serine/threonine protein phosphatase 2A 57 kDa regulatory subunit B' kappa isoform [K11584]
* 108199967: serine/threonine protein phosphatase 2A 57 kDa regulatory subunit B' theta isoform-like [K11584]
* 108208791: serine/threonine protein phosphatase 2A 57 kDa regulatory subunit B' kappa isoform [K11584]
* 108215349: serine/threonine protein phosphatase 2A 57 kDa regulatory subunit B' kappa isoform [K11584]
* 108215545: serine/threonine protein phosphatase 2A 59 kDa regulatory subunit B' gamma isoform [K11584]
* 108222853: serine/threonine protein phosphatase 2A 59 kDa regulatory subunit B' gamma isoform [K11584]
* 108223238: serine/threonine protein phosphatase 2A 59 kDa regulatory subunit B' gamma isoform [K11584]
* 108223721: serine/threonine protein phosphatase 2A 57 kDa regulatory subunit B' beta isoform [K11584]
* 108224564: serine/threonine protein phosphatase 2A 59 kDa regulatory subunit B' gamma isoform [K11584]
* 108227990: serine/threonine protein phosphatase 2A 57 kDa regulatory subunit B' beta isoform [K11584]
* 108227992: serine/threonine protein phosphatase 2A 57 kDa regulatory subunit B' theta isoform [K11584]
* 108205380: uncharacterized protein LOC108205380 isoform X1 [K14416]
* 108219131: protein PELOTA 1 [K06965]
* 108224377: protein PELOTA 1 isoform X1 [K06965]
* 108216199: small ribosomal subunit protein cS22 [K28431]
